MapMan bin: Protein modification > phosphorylation > TKL protein kinase superfamily > receptor-like protein kinase (RLCK-XI)
Species: Quercus lobata
Database: MapMan bin assignment (PLAZA 5.0)
Identifier: 18.4.1.41
Parent bin: Protein modification > phosphorylation > TKL protein kinase superfamily

Genes assigned to this bin (3):
- LOC115972148 (receptor-like serine/threonine-protein kinase At4g25390)
- QL05p035679
- QL08p051566
